Glycogen biosynthesis in Actinoplanes missouriensis 431

Class: Glycan biosynthesis. Proteins placed by automatic annotation (unreviewed entries).

Member: glucose-1-phosphate adenylyltransferase (EC 2.7.7.27). Genes: glgC (AMIS_52000, I0HBN3)
  alpha-D-glucose 1-phosphate + ATP + H(+) = ADP-alpha-D-glucose + diphosphate [RHEA:12120]
Member: maltokinase (EC 2.7.1.175). Genes: mak1 (AMIS_54570, I0HCE0)
  D-maltose + ATP = alpha-maltose 1-phosphate + ADP + H(+) [RHEA:31915]
Other members. Genes: glgB (AMIS_54580, I0HCE1)
